Oxidative phosphorylation in Chionoecetes opilio

Class: Energy metabolism. Proteins placed by automatic annotation (unreviewed entries).

Member: cytochrome-c oxidase (EC 7.1.1.9). Genes: COI (B5T027), CO1 (B9A744)
  4 Fe(II)-[cytochrome c] + O2 + 8 H(+)(in) = 4 Fe(III)-[cytochrome c] + 2 H2O + 4 H(+)(out) [RHEA:11436]
Other members. Genes: COX5A (GWK47_020300, A0A8J5BWD5)
